Organism: Halonotius terrestris. Proteins placed by automatic annotation (unreviewed entries).

Member: 7,8-didemethyl-8-hydroxy-5-deazariboflavin synthase (EC 4.3.1.32). Genes: cofG (EGH24_08115, A0A8J8TBD6)
  5-amino-5-(4-hydroxybenzyl)-6-(D-ribitylimino)-5,6-dihydrouracil + S-adenosyl-L-methionine = 7,8-didemethyl-8-hydroxy-5-deazariboflavin + 5'-deoxyadenosine + L-methionine + NH4(+) + H(+) [RHEA:55204]

Pathway: coenzyme F0 biosynthesis (cofactor biosynthesis) in Halonotius terrestris.
